Quorum sensing - Virgibacillus pantothenticus
KEGG pathway vpt02024
Organism: Virgibacillus pantothenticus (Prokaryotes > Bacteria > Bacilli > Virgibacillus)
Genes are placed on KEGG's reference pathway by orthology. The organism may not use every step.
Class: Cellular Processes > Cellular community - prokaryotes

Quorum sensing (QS) is a regulatory system that allows bacteria to share information about cell density and adjust gene expression accordingly. All QS bacteria produce and release chemical signal molecules called autoinducers (AIs) that increase in concentration as a function of cell density. The most commonly studied AIs belong to one of the following three categories: acylated homoserine lactones, also referred to as AI-1, used by Gram-negative bacteria; peptide signals, used by Gram-positive bacteria; and AI-2, used by both Gram-negative and Gram-positive bacteria. QS can be divided into at least 4 steps: production of AIs by the bacterial cell; release of AIs, either actively or passively, into the surrounding environment; recognition of AIs by specific receptors; and leading to changes in gene regulation once they exceed a threshold concentration. The processes controlled by QS include virulence, competence, conjugation, antibiotic production, motility, sporulation, and biofilm formation.

Interactions and regulation (reference wiring, genes placed by orthology):
* KBP50_19915 [spo0F] activates spo0A by phosphorylation.
* KBP50_07235 [spo0B] activates spo0A by phosphorylation.
* KBP50_17350 [nisK] activates KBP50_17355 [nisR] by phosphorylation.
* KBP50_17355 [nisR] induces expression of KBP50_17350 [nisK], KBP50_17355 [nisR], KBP50_17370 [nisF], KBP50_17365 [nisE] and KBP50_17360 [nisG].

Genes:
* hfq (KBP50_09360): RNA chaperone Hfq [K03666]
* trpE (KBP50_15645): anthranilate synthase component I [K01657; EC 4.1.3.27]
* KBP50_15650: aminodeoxychorismate/anthranilate synthase component II [K01658; EC 4.1.3.27]
* KBP50_17280: amino acid permease [K20265]
* KBP50_17670: ABC transporter substrate-binding protein [K01999]
* KBP50_04950: fatty acid--CoA ligase family protein [K01897; EC 6.2.1.3]
* KBP50_06480: long-chain-fatty-acid--CoA ligase [K01897; EC 6.2.1.3]
* KBP50_16330: GTP cyclohydrolase II [K01497; EC 3.5.4.25]
* ribD (KBP50_16335): bifunctional diaminohydroxyphosphoribosylaminopyrimidine deaminase/5-amino-6-(5-phosphoribosylamino)uracil reductase RibD [K11752; EC 3.5.4.26, 1.1.1.193]
* KBP50_13365: ABC transporter ATP-binding protein [K10823]
* KBP50_00280: oligopeptide ABC transporter substrate-binding protein [K02035]
* KBP50_13090: oligopeptide ABC transporter substrate-binding protein [K02035]
* KBP50_13385: ABC transporter substrate-binding protein [K02035]
* KBP50_16005: ABC transporter substrate-binding protein [K02035]
* KBP50_18370: peptide-binding protein [K02035]
* KBP50_18530: glutathione ABC transporter substrate-binding protein [K02035]
* KBP50_18555: glutathione ABC transporter substrate-binding protein [K02035]
* KBP50_00275: ABC transporter permease [K02033]
* KBP50_13100: ABC transporter permease [K02033]
* KBP50_13380: ABC transporter permease [K02033]
* KBP50_16000: ABC transporter permease [K02033]
* KBP50_18375: ABC transporter permease [K02033]
* KBP50_18540: ABC transporter permease [K02033]
* KBP50_00270: ABC transporter permease [K02034]
* KBP50_13095: ABC transporter permease [K02034]
* KBP50_13375: ABC transporter permease [K02034]
* KBP50_15995: ABC transporter permease [K02034]
* KBP50_18380: ABC transporter permease [K02034]
* KBP50_18535: ABC transporter permease [K02034]
* KBP50_00290: ABC transporter ATP-binding protein [K02031]
* KBP50_13110: ABC transporter ATP-binding protein [K02031]
* KBP50_13370: ABC transporter ATP-binding protein [K02031]
* KBP50_16015: ABC transporter ATP-binding protein [K02031]
* KBP50_18360: ABC transporter ATP-binding protein [K02031]
* KBP50_18545: ABC transporter ATP-binding protein [K02031]
* KBP50_00285: dipeptide ABC transporter ATP-binding protein [K02032]
* KBP50_13105: ABC transporter ATP-binding protein [K02032]
* KBP50_16010: dipeptide ABC transporter ATP-binding protein [K02032]
* KBP50_18365: dipeptide ABC transporter ATP-binding protein [K02032]
* KBP50_18550: dipeptide ABC transporter ATP-binding protein [K02032]
* KBP50_19715: ATP-binding cassette domain-containing protein [K02032]
* yidC (KBP50_02850): membrane protein insertase YidC [K03217]
* spoIIIJ (KBP50_21920): YidC family membrane integrase SpoIIIJ [K03217]
* KBP50_04955: competence protein ComK [K02250]
* KBP50_19665: competence protein ComK [K02250]
* secDF (KBP50_07320): protein translocase subunit SecDF [K12257]
* secE (KBP50_00815): preprotein translocase subunit SecE [K03073]
* secG (KBP50_11745): preprotein translocase subunit SecG [K03075]
* secY (KBP50_00990): preprotein translocase subunit SecY [K03076]
* yajC (KBP50_07295): preprotein translocase subunit YajC [K03210]
* secA (KBP50_12070): preprotein translocase subunit SecA [K03070; EC 7.4.2.8]
* ftsY (KBP50_09920): signal recognition particle-docking protein FtsY [K03110]
* ffh (KBP50_09910): signal recognition particle protein [K03106; EC 3.6.5.4]
* KBP50_12175: response regulator transcription factor [K07692]
* KBP50_19915: response regulator [K02490]
* KBP50_07235: Spo0B domain-containing protein [K06375; EC 2.7.-.-]
* spo0A (KBP50_08190): sporulation transcription factor Spo0A [K07699]
* KBP50_09005: helix-turn-helix domain-containing protein [K20480]
* KBP50_15035: helix-turn-helix domain-containing protein [K20480]
* KBP50_17450: hypothetical protein [K20480]
* KBP50_17460: helix-turn-helix transcriptional regulator [K20480]
* KBP50_21610: helix-turn-helix transcriptional regulator [K20480]
* KBP50_17350: HAMP domain-containing histidine kinase [K20487; EC 2.7.13.3]
* KBP50_17355: response regulator transcription factor [K20488]
* KBP50_17370: lantibiotic protection ABC transporter ATP-binding subunit [K20490]
* KBP50_17365: lantibiotic immunity ABC transporter MutE/EpiE family permease subunit [K20491]
* KBP50_17360: hypothetical protein [K20492]
